EMBL GEMs Pseudospirillum japonicum DSM 7165: genome-scale metabolic model of Pseudospirillum japonicum DSM 7165
Built automatically with CarveMe from the RefSeq genome (Machado et al. 2018, PMID 30192979).

The model has 1501 reactions, 1151 metabolites and 661 genes. Metabolites by compartment: cytosol 767, periplasm 222, extracellular space 162.
The model file names no subsystems; reactions are grouped by the subsystem or pathway that their identifiers have in BiGG, VMH, KEGG or MetaCyc, so a group may be only a fragment of its pathway.

Subsystems (reactions, genes):
- Exchange and demand reactions: 158, 0
- Transport, Outer Membrane Porin: 126, 3
- Cofactor and Prosthetic Group Biosynthesis: 124, 110
- Glycerophospholipid metabolism: 123, 15
- Cell Envelope Biosynthesis: 106, 38
- Transport, Inner Membrane: 105, 39
- Nucleotide Salvage Pathway: 72, 48
- Membrane Lipid Metabolism: 51, 25
- Alternate Carbon Metabolism: 46, 42
- Transport: 32, 38
- Lipopolysaccharide Biosynthesis / Recycling: 31, 21
- Arginine and proline metabolism: 30, 24
- Murein Recycling: 25, 17
- PHAs Metabolism: 24, 2
- Purine and Pyrimidine Biosynthesis: 23, 22
- Transport, Outer Membrane: 22, 10
- Valine, leucine, and isoleucine metabolism: 20, 17
- Transport, extracellular: 20, 14
- Inorganic Ion Transport and Metabolism: 20, 21
- Tyrosine, Tryptophan, and Phenylalanine Metabolism: 19, 24
- Oxidative Phosphorylation: 18, 32
- Aromatic Compounds Degradation, Toluene Pathway: 17, 6
- Lysine metabolism: 16, 6
- Reactions with no subsystem: 15, 10
- Citric Acid Cycle: 13, 16
- Murein Biosynthesis: 12, 6
- Threonine and Lysine Metabolism: 12, 11
- Glycolysis / Gluconeogenesis: 12, 15
- Cysteine Metabolism: 11, 19
- Methionine Metabolism: 10, 13
- Histidine metabolism: 10, 11
- Folate Metabolism: 10, 9
- Pyruvate metabolism: 9, 14
- Pentose phosphate pathway: 9, 7
- Alanine and Aspartate Metabolism: 8, 9
- Aromatic Compounds Degradation, B Ketoadipate pathway: 7, 1
- Anaplerotic Reactions: 7, 8
- Lipids: 5, 1
- Vitamins and Cofactor Biosynthesis: 5, 3
- Glycine and Serine Metabolism: 5, 6
- Glutamate metabolism: 5, 6
- Sulfur metabolism: 4, 2
- Energy Metabolism: 4, 1
- Valine, leucine and isoleucine degradation: 4, 2
- NAD Metabolism: 4, 3
- Nitrogen metabolism: 3, 2
- Fatty Acid Degradation: 3, 3
- Aromatic Compound degradation: 3, 1
- Nucleotide Metabolism: 3, 2
- Amino acids and related molecules: 3, 2
- Folate biosynthesis: 3, 3
- Fatty acid activation: 3, 2
- Glyoxylate and dicarboxylate metabolism: 3, 3
- Methylglyoxal Metabolism: 3, 3
- Glycine, serine, alanine, and threonine metabolism: 3, 2
- Fatty Acid Metabolism: 3, 0
- Propanoate metabolism: 2, 3
- TCA cycle: 2, 2
- Membrane bioenergetics: 2, 1
- Purine metabolism: 2, 0
- Riboflavin metabolism: 2, 3
- Fructose and mannose metabolism: 2, 1
- Galactose metabolism: 2, 0
- Carbohydrates and related molecules: 2, 1
- Glutathione metabolism: 2, 2
- Channel-type facilitator: 2, 4
- Biomass and maintenance functions: 2, 3
- Amino Acid Metabolism: 2, 2
- Gluconeogenesis: 2, 2
- Respiration: 2, 2
- Benzoate degradation: 1, 3
- Urea cycle and metabolism of amino groups: 1, 1
- Aminosugars metabolism: 1, 0
- Nucleotides and nucleic acids: 1, 0
- Coenzymes and prosthetic groups: 1, 0
- IMP Biosynthesis: 1, 1
- Transport, ABC system: 1, 0
- Alternate Carbon and Nitrogen source, Amines and Polyamines Metabolism: 1, 0
- Other Amino Acid Metabolism: 1, 1
- Pyrimidine metabolism: 1, 1
- Phenylacetyl-CoA pathway: 1, 3
- Glycerolipid metabolism: 1, 1
- Calvin cycle/Pentose phosphate pathway: 1, 1
- Butanoate metabolism: 1, 1
- Tyrosine metabolism: 1, 1
- Terpenoid backbone biosynthesis: 1, 1
- Polyprenyl Metabolism: 1, 1
- Photosynthesis: 1, 1
- Other: 1, 0
- Nitrite metabolism: 1, 1
- Aromatic Acid Breakdown: 1, 1
- Phenylalanine metabolism: 1, 5
- Vitamin B6 metabolism: 1, 1
- Pyridoxine Metabolism: 1, 1
- Nucleotides: 1, 2
- Glycine, serine and threonine metabolism: 1, 1
- Oxidoreduction of electron transfer metabolites: 1, 1
- SUCC transport: 1, 1
- Cofactor and Prosthetic Group Metabolism: 1, 4
- Nucleotide interconversion: 1, 0
- Tryptophan metabolism: 1, 2

Biomass reaction Biomass reaction: 0.000215957 10-Formyltetrahydrofolate + 0.497466 L-Alanine + 0.000215957 S-Adenosyl-L-methionine + 0.286451 L-Arginine + 0.233442 L-Asparagine + 0.233442 L-Aspartate + 52.4155 ATP + 0.00504062 Calcium + 0.00504062 Chloride + 0.000557809 Coenzyme A + 9.68419e-05 Co2+ + 0.129292 CTP + 0.000686609 Cu2+ + 0.0886878 L-Cysteine + 0.0253397 DATP + 0.0261638 DCTP + 0.0261638 DGTP + 0.0253397 DTTP + 0.000215957 Flavin adenine dinucleotide oxidized + 0.00650293 Fe2+ + 0.00756142 Fe3+ + 0.254849 L-Glutamine + 0.254849 L-Glutamate + 0.59329 Glycine + 0.208303 GTP + 47.0666 H2O + 0.0917461 L-Histidine + 0.281354 L-Isoleucine + 0.189029 Potassium + 0.436303 L-Leucine + 0.332324 L-Lysine + 0.148832 L-Methionine + 0.00840103 Magnesium + 0.000215957 5,10-Methylenetetrahydrofolate + 0.000669178 Mn2+ + 9.68419e-05 Menaquinol 8 + 0.00177318 Nicotinamide adenine dinucleotide + 0.000432883 Nicotinamide adenine dinucleotide phosphate + 0.179414 L-Phenylalanine + 0.214074 L-Proline + 0.000215957 Pyridoxal 5'-phosphate + 0.000215957 Riboflavin + 0.208977 L-Serine + 0.004201 Sulfate + 0.000215957 5,6,7,8-Tetrahydrofolate + 0.000215957 Thiamine diphosphate + 0.245675 L-Threonine + 0.0550478 L-Tryptophan + 0.133541 L-Tyrosine + 0.0968419 Undecaprenyl-diphospho-N-acetylmuramoyl-(N-acetylglucosamine)-L-ala-D-glu-meso-2,6-diaminopimeloyl-D-ala-D-ala + 0.139553 UTP + 0.409798 L-Valine + 0.000330231 Zinc => 52.2462 ADP + 52.2462 H+ + 52.242 Phosphate + 0.749462 Diphosphate